Monobactam biosynthesis - Jatrophihabitans cynanchi
KEGG pathway jcy00261
Organism: Jatrophihabitans cynanchi (Prokaryotes > Bacteria > Actinomycetota > Jatrophihabitans)
Derived from the reference map by orthology, which does not show that the pathway is active here.
Only part of this genome's gene assignments is listed here.
Class: Metabolism > Biosynthesis of other secondary metabolites

Monobactams are beta-lactam antibiotics containing a monocyclic beta-lactam nucleus, which is structurally different from penicillin and cephalosporin core structures with another fused ring. This diagram shows biosynthesis of nocardicin A, a naturally occurring monobactam, via the pentapeptide formed by condensation of L-4-hydroxyphenylglycine (L-pHPG), L-arginine and L-serine. Other naturally occurring monobactams are also shown but the biosynthetic pathway is not yet fully characterized. Sulfazecin and other 3-aminomonobactamic acid derivatives are derived from serine or threonine, and tabtoxinine-beta-lactam is a phytotoxin. Aztreonam, a synthetic monobactam originally isolated as SQ 26,180 from Chromobacterium violaceum, is the first clinically used monobactam.

## Reactions
- L-Aspartate => 4-Phospho-L-aspartate. ATP + L-Aspartate <=> ADP + 4-Phospho-L-aspartate (R00480, EC 2.7.2.4). Catalysed by aspartate kinase: M6B22_10895.
- Sulfate => Adenylyl sulfate. ATP + Sulfate <=> Diphosphate + Adenylyl sulfate (R00529, EC 2.7.7.4). Catalysed by bifunctional enzyme CysN/CysC: cysN (M6B22_18560); sulfate adenylyltransferase subunit 2: cysD (M6B22_18565).
- Pyruvate + L-Aspartate 4-semialdehyde => (2S,4S)-4-Hydroxy-2,3,4,5-tetrahydrodipicolinate. L-Aspartate 4-semialdehyde + Pyruvate <=> (2S,4S)-4-Hydroxy-2,3,4,5-tetrahydrodipicolinate + H2O (R10147, EC 4.3.3.7). Catalysed by 4-hydroxy-tetrahydrodipicolinate synthase: M6B22_05875.
- (2S,4S)-4-Hydroxy-2,3,4,5-tetrahydrodipicolinate => 2,3,4,5-Tetrahydrodipicolinate. 2,3,4,5-Tetrahydrodipicolinate + NAD+ + H2O <=> (2S,4S)-4-Hydroxy-2,3,4,5-tetrahydrodipicolinate + NADH + H+ (R04198, EC 1.17.1.8). Catalysed by 4-hydroxy-tetrahydrodipicolinate reductase: dapB (M6B22_01680).
- (2S,4S)-4-Hydroxy-2,3,4,5-tetrahydrodipicolinate => 2,3,4,5-Tetrahydrodipicolinate. 2,3,4,5-Tetrahydrodipicolinate + NADP+ + H2O <=> (2S,4S)-4-Hydroxy-2,3,4,5-tetrahydrodipicolinate + NADPH + H+ (R04199, EC 1.17.1.8). Catalysed by 4-hydroxy-tetrahydrodipicolinate reductase: dapB.

## Other genes on the map
- M6B22_10890: aspartate-semialdehyde dehydrogenase [K00133; EC 1.2.1.11]
